A KEGG organism pathway
Organism: Misgurnus anguillicaudatus (oriental weatherfish) (Eukaryotes > Animals > Fishes > Cypriniformes)
The steps and any description are KEGG's general ones. This genome's genes are matched to them by orthology.

[Interactions and regulation (reference wiring, genes placed by orthology)]
* The complex of wasf1 + abi2b/abi2a + brk1 + nckap1l/nckap1 + cyfip2/cyfip1 activates arpc5la group (arpc5la, arpc5b, arpc5lb, arpc5a, arpc4l, arpc4, arpc3, arpc1b, arpc1a, actr3, actr2b, actr2a, arpc2, zgc:86896, zgc:101810).
* arpc5la group activates actb2/actb1.
* wnt16 group (wnt16, wnt4, wnt4b, wnt1, wnt2bb, wnt2, wnt2ba, wnt3, wnt3a, wnt5b, wnt6a, wnt6b, wnt7aa, wnt7ba, wnt7bb, wnt10b, wnt10a, wnt11f2, wnt11, wnt9b, wnt9a) activates the complex of lrp5/lrp6 + fzd10 group (fzd10, fzd9b, fzd9a, fzd2, fzd3b, fzd3a, fzd1, fzd7b, fzd7a, fzd4, fzd6).
* The complex of lrp5/lrp6 + fzd10 group activates dvl3b group (dvl3b, dvl1b, dvl1a, dvl2, dvl3a).
* dvl3b group inhibits the complex of gsk3bb/gsk3ba + axin1/axin2/129427081 [AXIN2] + apc2/apc.
* cdh2 group (cdh2, cdh4, cdh5, cdh6, cdh7a, cdh8, cdh10b, cdh10a, cdh11, cdh12b, cdh12a, cdh13, cdh15, cdh16, cdh17, cdh26.1, cdh23, cdh22, 129421504 [CDH5], 129420438 [CDH18], 129431468 [CDH26], 129452513 [CDH1], 129452519 [CDH1], 129452552 [CDH1], 129452612 [CDH1]) dissociates from ctnnd1/ctnnd2a/ctnnd2b and ctnnb1/129454649 [CTNNB1].
* ctnnd1/ctnnd2a/ctnnd2b inhibits rhocb group (rhocb, rhoab, rhoaa, rhoac, rhoca, 129453223 [RHOA]).
* rhocb group activates rock1/rock2a/rock2b.
* rock1/rock2a/rock2b indirectly activates chuk/ikbkb/ikbkg.
* chuk/ikbkb/ikbkg activates nfkbiab/nfkbiaa by phosphorylation.
* nfkbiab/nfkbiaa dissociates from the complex of nfkb1 + rela.
* ctnnb1/129454649 [CTNNB1] indirectly activates ctnnb1/129454649 [CTNNB1].
* ctnnb1/129454649 [CTNNB1] dissociates from ctnna1/ctnna2.
* ctnnb1/129454649 [CTNNB1] activates the complex of lef1 group (lef1, tcf7, tcf7l2, tcf7l1b, tcf7l1a) + ep300a group (ep300a, ep300b, crebbpb, crebbpa, 141362798 [EP300]).
* ctnna1/ctnna2 inhibits chuk/ikbkb/ikbkg.
* gsk3bb/gsk3ba inhibits ctnnb1/129454649 [CTNNB1] by phosphorylation.
* The complex of 129421780 [PCDHA]/129447071 [PCDHA] + pcdh1g31/129421805 [PCDHGA]/129447075 [PCDHGC] inhibits ptk2ba/ptk2bb and ptk2ab/ptk2aa.
* ptk2ba/ptk2bb inhibits rac1a group (rac1a, rac1b, rac2, rac3b, rac3a).
* ptk2ba/ptk2bb inhibits gsk3bb/gsk3ba by phosphorylation.
* rac1a group activates wasf1.
* pcdh1g31/129447075 [PCDHGC] indirectly activates axin1/axin2/129427081 [AXIN2].
* axin1/axin2/129427081 [AXIN2] activates the complex of gsk3bb/gsk3ba + apc2/apc + csnk1a1.
* pcdh1g31/129421805 [PCDHGA]/129447075 [PCDHGC] inhibits ctnnb1/129454649 [CTNNB1].
* ppp1r1b inhibits ppp1cb group (ppp1cb, ppp1cab, ppp1caa, ppp1cc, 129453788 [PPP1C]).
* cdh2 group binds ctnnb1/129454649 [CTNNB1], jupa/jupb and ctnnd1/ctnnd2a/ctnnd2b.
* cdh2 group activates egfra/erbb2/129426034 [EGFR], fgfr1a/fgfr1b, met, flt4/kdr, igf1ra/igf1rb and pdgfra/pdgfrb.
* ctnnd1/ctnnd2a/ctnnd2b activates arhgap35a/arhgap35b.
* arhgap35a/arhgap35b inhibits rhocb group.
* jupa/jupb binds ctnna1/ctnna2.
* ctnna1/ctnna2 binds wtip/ajuba/limd1a, actb2/actb1 and fmn1 group (fmn1, afdna, lima1b, lima1a, tjp1b, tjp1a, vcla, vclb, actn1, actn4, 129417852 [FMN1]).
* ctnna1/ctnna2 activates the complex of wwc1 + nf2b/nf2a.
* wtip/ajuba/limd1a indirectly activates the complex of tead3a group (tead3a, tead1a, tead3b, tead1b, 129434115 [TEAD]) + yap1/wwtr1.
* wtip/ajuba/limd1a inhibits the complex of lats2/lats1 + mob1bb/mob1ba/mob1a.
* The complex of lats2/lats1 + mob1bb/mob1ba/mob1a inhibits the complex of tead3a group + yap1/wwtr1 by phosphorylation.
* fmn1 group binds actb2/actb1.
* ctnnb1/129454649 [CTNNB1] binds ctnna1/ctnna2.
* wwc1 activates the complex of lats2/lats1 + mob1bb/mob1ba/mob1a.
* nf2b/nf2a activates the complex of sav1 + stk3.
* The complex of sav1 + stk3 activates lats2/lats1 by phosphorylation.
* pcdh20l group (pcdh20l, pcdh11, pcdh1b, pcdh20, pcdh7a, pcdh1a, pcdh7b, 129450441 [PCDHD1]) inhibits ppp1cb group and ctnnb1/129454649 [CTNNB1].
* pcdh19 group (pcdh19, pcdh12, pcdh10b, pcdh18b, pcdh17, pcdh18a, pcdh10a, pcdh8.1, pcdh8.2, 129414819 [PCDH12_17_18], 129421777 [PCDH12_17_18], 129447556 [PCDH12_17_18]) indirectly activates the complex of gsk3bb/gsk3ba + apc2/apc + csnk1a1.
* pcdh19 group activates taok2b group (taok2b, taok1b, taok2a, taok1a, taok3a, taok3b).
* pcdh19 group binds cdh2/cdh11.
* mapk13 group (mapk13, mapk14a, mapk12a, mapk14b, mapk12b, mapk11, zgc:171775) activates the complex of cdh2 + pcdh19 group + taok2b group.
* egfra/erbb2/129426034 [EGFR] indirectly activates rras group (rras, rras2, mrasa, mrasb, hrasa, hrasb, kras, nras, zgc:55558).
* rras group activates raf1b/raf1a.
* raf1b/raf1a activates map2k1/map2k2b/map2k2a by phosphorylation.
* map2k1/map2k2b/map2k2a activates mapk3/mapk1 by phosphorylation.
* pcdh19 group binds cdh2 and the complex of wasf1 + abi2b/abi2a + brk1 + nckap1l/nckap1 + cyfip2/cyfip1.
* The complex of wasf1 + abi2b/abi2a + brk1 + nckap1l/nckap1 + cyfip2/cyfip1 activates arpc5la group.
* actb2/actb1 indirectly activates cdh2 and gabrr2a group (gabrr2a, gabrr2b, gabrr1, gabrr3a, gabra2a, gabra6a, gabra4, gabra2b, gabra3, gabra1, gabra6b, gabra5, gabrb1, gabrb2a, gabrb3, gabrd, gabrg1, gabrg2, gabrg3, gabrzb, gabrz, gabrp, gabrb4, 129417267 [GABRR], 129426106 [GABRR], 129423531 [GABRB]).
* pcdh19 group binds gabrr2a group.
* erbin inhibits shoc2.
* shoc2 activates rras group.
* pkp1a/pkp1b inhibits the complex of ywhabb group (ywhabb, ywhaqb, ywhaqa, ywhabl, ywhaba, ywhaz, ywhae1, ywhag2, ywhag1, ywhah) + yap1/wwtr1.
* pkp2 indirectly activates yap1/wwtr1.
* pcdh15a/pcdh15b binds cdh23.
* cdh23 binds ush1c/ush1gb/ush1ga.
* ush1c/ush1gb/ush1ga binds myo1f group (myo1f, myo1d, myo1cb, myo1ha, myo1hb, myo1ca, myo1ea, myo1eb, myo1b, myo1g, myo7aa, myo7ab).
* cdh23 binds pcdh15a/pcdh15b.
* pcdh15a/pcdh15b binds the complex of lhfpl4b group (lhfpl4b, lhfpl5b, lhfpl2a, lhfpl5a, lhfpl3, lhfpl6, 129437660 [LHFPL]) + tmie + tmc6b group (tmc6b, tmc5, tmc6a, tmc2b, tmc1, tmc2a, tmc4, 129424417 [TMC], 129427559 [TMC], 129427561 [TMC], 129443786 [TMC], 129449202 [TMC]) + cib2.
* wnt16 group activates the complex of lrp5/lrp6 + fzd10 group.
* The complex of lrp5/lrp6 + fzd10 group indirectly activates ctnnb1/129454649 [CTNNB1].
* ctnnb1/129454649 [CTNNB1] activates the complex of lef1 group + ep300a group.
* The complex of dsg2.1/dsg2.2/dsg2l + dsc2l binds the complex of pkp3a group (pkp3a, pkp3b, pkp1a, pkp1b, pkp2) + dspb/dspa + jupa/jupb.
* The complex of dsg2.1/dsg2.2/dsg2l + dsc2l indirectly activates gja1a/gja1b and scn3b group (scn3b, scn1ba, scn1bb, scn2b, scn4ba, scn4bb, scn5lab, scn12aa, 129448545 [SCN1B]).
* The complex of pkp3a group + dspb/dspa + jupa/jupb binds krt15 group (krt15, krt5, ngs, desma, vimr1, vim, viml, 129427557 [KRT1], 129427812 [KRT1], 129455667 [KRT1], 129455669 [KRT1], krt1-19d).
* jupa/jupb inhibits ctnnb1/129454649 [CTNNB1].
* dchs1a/dchs2/dchs1b binds fat4/129438227 [FAT4].
* fat4/129438227 [FAT4] binds amotl1/amotl2b/amotl2a, the complex of 129444633 [MPDZ] + pals1a/141362524 [MPP5] and rerea/rereb.
* celsr3 group (celsr3, celsr2, celsr1a, celsr1b, 141359280 [CELSR2]) binds the complex of celsr3 group + vangl2/vangl1.
* fat2 group (fat2, fat1b, fat3a, fat1a, fat3b) binds rerea/rereb, abi2b group (abi2b, abi2a, nckap1l, nckap1, cyfip2, cyfip1, brk1, wasf1) and evla group (evla, evlb, enah, vaspb, vaspa).
* vangl2/vangl1 activates prickle3 group (prickle3, prickle2b, prickle1b, prickle1a).
* wnt5b/wnt11f2/wnt11 activates the complex of celsr3 group + fzd10 group.
* The complex of celsr3 group + fzd10 group activates the complex of dvl3b group + ankrd6a/ankrd6b.
* The complex of dvl3b group + ankrd6a/ankrd6b activates daam1a/daam1b.
* The complex of dvl3b group + ankrd6a/ankrd6b indirectly activates rac1a group.
* daam1a/daam1b dissociates from rhocb group.
* rhocb group indirectly activates mapk8a group (mapk8a, mapk8b, mapk9, mapk10).
* rac1a group indirectly activates mapk8a group.

[Genes]
* wnt2bb (129413962): wingless-type MMTV integration site family, member 2 [K00182]
* wnt2 (129418574): wingless-type MMTV integration site family, member 2 [K00182]
* wnt2ba (129450495): wingless-type MMTV integration site family, member 2 [K00182]
* wnt3 (129421081): wingless-type MMTV integration site family, member 3 [K00312]
* wnt3a (129442804): wingless-type MMTV integration site family, member 3 [K00312]
* wnt4 (129428004): wingless-type MMTV integration site family, member 4 [K00408]
* wnt4b (129449281): wingless-type MMTV integration site family, member 4 [K00408]
* wnt5b (129432051): wingless-type MMTV integration site family, member 5 [K00444]
* wnt6a (129450313): wingless-type MMTV integration site family, member 6 [K00445]
* wnt6b (129451844): wingless-type MMTV integration site family, member 6 [K00445]
* wnt7aa (129427200): wingless-type MMTV integration site family, member 7 [K00572]
* wnt7ba (129432159): wingless-type MMTV integration site family, member 7 [K00572]
* wnt7bb (129433593): wingless-type MMTV integration site family, member 7 [K00572]
* wnt9b (129433428): wingless-type MMTV integration site family, member 9 [K01064]
* wnt9a (129442803): wingless-type MMTV integration site family, member 9 [K01064]
* wnt10b (129431418): wingless-type MMTV integration site family, member 10 [K01357]
* wnt10a (129452341): wingless-type MMTV integration site family, member 10 [K01357]
* wnt11f2 (129439357): wingless-type MMTV integration site family, member 11 [K01384]
* wnt11 (129446839): wingless-type MMTV integration site family, member 11 [K01384]
* wnt16 (129432755): wingless-type MMTV integration site family, member 16 [K01558]
* apc2 (129427240): adenomatous polyposis coli protein 2 isoform X1 [K02085]
* apc (129446401): adenomatous polyposis coli protein isoform X1 [K02085]
* ctnnb1 (129447740): catenin beta 1 [K02105]
* 129454649: catenin beta 1 [K02105]
* axin1 (129432060): axin 1 [K02157]
* fzd2 (129436095): frizzled 2 [K02235]
* fzd3b (129417444): frizzled 3 [K02329]
* fzd3a (129430162): frizzled 3 [K02329]
* dvl3b (129419202): segment polarity protein dishevelled [K02353]
* dvl1b (129427686): segment polarity protein dishevelled [K02353]
* dvl1a (129430647): segment polarity protein dishevelled [K02353]
* dvl2 (129438875): segment polarity protein dishevelled [K02353]
* dvl3a (129442727): segment polarity protein dishevelled [K02353]
* fzd4 (129438683): frizzled-4 [K02354]
* fzd6 (129448962): frizzled 6 [K02376]
* fzd1 (129448887): frizzled 1/7 [K02432]
* fzd7b (129450709): frizzled 1/7 [K02432]
* fzd7a (129452407): frizzled 1/7 [K02432]
* nfkb1 (129422548): nuclear factor NF-kappa-B p105 subunit [K02580]
* tcf7 (129423732): transcription factor 7 isoform X1 [K02620]
* hrasa (129434004): HRas proto-oncogene, GTPase a [K02833]
* hrasb (129447448): HRas proto-oncogene, GTPase b [K02833]
* fzd10 (129414296): frizzled-10 [K02842]
* fzd9b (129419554): frizzled-9b [K02842]
* fzd9a (129441135): frizzled-9 [K02842]
* lrp5 (129433433): low density lipoprotein receptor-related protein 5/6 [K03068]
* lrp6 (129435029): low density lipoprotein receptor-related protein 5/6 [K03068]
* gsk3bb (129444143): glycogen synthase kinase 3 beta, genome duplicate b [K03083; EC 2.7.11.26]
* gsk3ba (129452476): glycogen synthase kinase-3 beta isoform X1 [K03083; EC 2.7.11.26]
* wnt1 (129431419): wingless-type MMTV integration site family, member 1 [K03209]
* 129426034: epidermal growth factor receptor-like [K04361; EC 2.7.10.1]
* egfra (129442582): epidermal growth factor receptor [K04361; EC 2.7.10.1]
* fgfr1a (129413739): fibroblast growth factor receptor 1-A isoform X1 [K04362; EC 2.7.10.1]
* fgfr1b (129446557): fibroblast growth factor receptor 1b [K04362; EC 2.7.10.1]
* pdgfra (129428961): LOW QUALITY PROTEIN: platelet-derived growth factor receptor alpha [K04363; EC 2.7.10.1]
* raf1b (129427335): RAF proto-oncogene serine/threonine-protein kinase isoform X1 [K04366; EC 2.7.11.1]
* raf1a (129431253): raf-1 proto-oncogene, serine/threonine kinase a isoform X1 [K04366; EC 2.7.11.1]
* map2k1 (129419265): dual specificity mitogen-activated protein kinase kinase 1 [K04368; EC 2.7.12.2]
* map2k2b (129443289): dual specificity mitogen-activated protein kinase kinase 2b [K04369; EC 2.7.12.2]
* map2k2a (129453519): dual specificity mitogen-activated protein kinase kinase 2a [K04369; EC 2.7.12.2]
* mapk3 (129436222): mitogen-activated protein kinase 3 [K04371; EC 2.7.11.24]
* mapk1 (129439715): mitogen-activated protein kinase 1 isoform X1 [K04371; EC 2.7.11.24]
* axin2 (129427072): axin-2-like [K04385]
* 129427081: axin-2 [K04385]
* rac1a (129420878): ras-related C3 botulinum toxin substrate 1 [K04392]
* rac1b (129427198): ras-related C3 botulinum toxin substrate 1b [K04392]
* cdc42 (129427500): cell division control protein 42 homolog isoform X1 [K04393]
* cdc42l2 (129430245): cell division cycle 42 like 2 [K04393]
* cdc42l (129448204): cell division cycle 42, like [K04393]
* stk3 (129454686): serine/threonine-protein kinase 3 [K04412]
* taok2b (129420493): serine/threonine-protein kinase TAO2 isoform X1 [K04429; EC 2.7.11.1]
* taok1b (129424324): serine/threonine-protein kinase TAO1 [K04429; EC 2.7.11.1]
* taok2a (129436318): serine/threonine-protein kinase TAO2 isoform X1 [K04429; EC 2.7.11.1]
* taok1a (129438083): serine/threonine-protein kinase TAO1 [K04429; EC 2.7.11.1]
* taok3a (129439758): serine/threonine-protein kinase TAO3 isoform X1 [K04429; EC 2.7.11.1]
* taok3b (129440257): serine/threonine-protein kinase TAO3 [K04429; EC 2.7.11.1]
* mapk8a (129415382): mitogen-activated protein kinase 8 isoform X1 [K04440; EC 2.7.11.24]
* mapk8b (129420763): mitogen-activated protein kinase 8 isoform X1 [K04440; EC 2.7.11.24]
* mapk9 (129423474): mitogen-activated protein kinase 9 isoform X1 [K04440; EC 2.7.11.24]
* mapk10 (129423715): mitogen-activated protein kinase 10 isoform X1 [K04440; EC 2.7.11.24]
* mapk13 (129413481): mitogen-activated protein kinase 13 [K04441; EC 2.7.11.24]
* mapk14a (129415057): mitogen-activated protein kinase 14A isoform X1 [K04441; EC 2.7.11.24]
* mapk12a (129418691): mitogen-activated protein kinase 12 [K04441; EC 2.7.11.24]
* mapk14b (129427386): mitogen-activated protein kinase 14B isoform X1 [K04441; EC 2.7.11.24]
* zgc:171775 (129430269): STKc_p38 domain-containing protein isoform X1 [K04441; EC 2.7.11.24]
* mapk12b (129432172): mitogen-activated protein kinase 12b [K04441; EC 2.7.11.24]
* mapk11 (129432173): mitogen-activated protein kinase 11 isoform X1 [K04441; EC 2.7.11.24]
* chuk (129416144): inhibitor of nuclear factor kappa-B kinase subunit alpha [K04467; EC 2.7.11.10]
* tcf7l1b (129414006): transcription factor 7-like 1-B [K04490]
* tcf7l1a (129446566): transcription factor 7-like 1-A [K04490]
* tcf7l2 (129420463): transcription factor 7-like 2 isoform X1 [K04491]
* lef1 (129444131): lymphoid enhancer-binding factor 1 isoform X1 [K04492]
* ep300a (129421019): histone acetyltransferase p300 isoform X1 [K04498; EC 2.3.1.48]
* ep300b (129436466): LOW QUALITY PROTEIN: histone acetyltransferase p300 [K04498; EC 2.3.1.48]
* crebbpb (129436652): CREB binding protein b isoform X1 [K04498; EC 2.3.1.48]
* crebbpa (129453160): CREB-binding protein isoform X1 [K04498; EC 2.3.1.48]
* 141362798: histone lysine acetyltransferase CREBBP-like isoform X1 [K04498; EC 2.3.1.48]
* psen1 (129417027): presenilin 1 [K04505; EC 3.4.23.-]
* vangl2 (129437452): vang-like [K04510]
* vangl1 (129452084): vang-like [K04510]
* prickle3 (129414215): prickle [K04511]
* prickle2b (129427607): prickle [K04511]
* prickle1b (129432601): prickle [K04511]
* prickle1a (129434470): prickle [K04511]
* daam1a (129417258): dishevelled associated activator of morphogenesis [K04512]
* daam1b (129429169): dishevelled associated activator of morphogenesis [K04512]
* rhocb (129413969): rho-related GTP-binding protein RhoA-D [K04513]
* rhoab (129413970): rho-related GTP-binding protein RhoA-B [K04513]
* rhoaa (129414387): rho-related GTP-binding protein RhoA-A [K04513]
* rhoac (129431475): rho-related GTP-binding protein RhoA-C [K04513]
* rhoca (129450350): ras homolog family member Ca [K04513]
* 129453223: rho-related GTP-binding protein RhoA-B-like [K04513]
* rock1 (129442767): rho-associated protein kinase 1 isoform X1 [K04514; EC 2.7.11.39]
* psen2 (129444103): presenilin 2 [K04522; EC 3.4.23.-]
* celsr1a (129431681): cadherin EGF LAG seven-pass G-type receptor 1 isoform X1 [K04600]
* celsr1b (129433812): cadherin EGF LAG seven-pass G-type receptor 1 [K04600]
* celsr2 (129453246): cadherin EGF LAG seven-pass G-type receptor 2 [K04601]
* 141359280: cadherin EGF LAG seven-pass G-type receptor 2-like [K04601]
* celsr3 (141363962): cadherin EGF LAG seven-pass G-type receptor 3 [K04602]
* nfkbiab (129417975): nuclear factor of kappa light polypeptide gene enhancer in B-cells inhibitor, alpha b [K04734]
* nfkbiaa (129429534): nuclear factor of kappa light polypeptide gene enhancer in B-cells inhibitor, alpha a [K04734]
* rela (129453986): transcription factor p65 [K04735]
* scn5lab (129426080): voltage-gated sodium channel type V alpha [K04838]
* scn12aa (129441765): voltage-gated sodium channel type V alpha [K04838]
* scn1ba (129448543): voltage-gated sodium channel type I beta [K04845]
* 129448545: voltage-gated sodium channel type I beta [K04845]
* scn1bb (129455134): voltage-gated sodium channel type I beta [K04845]
* scn2b (129437733): voltage-gated sodium channel type II beta [K04846]
* scn3b (129437981): voltage-gated sodium channel type III beta [K04847]
* scn4ba (129437734): voltage-gated sodium channel type IV beta [K04848]
* scn4bb (129440425): voltage-gated sodium channel type IV beta [K04848]
* erbb2 (129420704): receptor tyrosine-protein kinase erbB-2 [K05083; EC 2.7.10.1]
* igf1ra (129418564): insulin-like growth factor 1a receptor isoform X1 [K05087; EC 2.7.10.1]
* igf1rb (129420648): insulin-like growth factor 1b receptor isoform X1 [K05087; EC 2.7.10.1]
* pdgfrb (129421970): platelet-derived growth factor receptor beta [K05089; EC 2.7.10.1]
* flt4 (129421843): vascular endothelial growth factor receptor 3 isoform X1 [K05097; EC 2.7.10.1]
* kdr (129429140): vascular endothelial growth factor receptor 2 [K05098; EC 2.7.10.1]
* met (129433139): hepatocyte growth factor receptor isoform X1 [K05099; EC 2.7.10.1]
* ryk (129450304): tyrosine-protein kinase RYK isoform X1 [K05128; EC 2.7.10.1]
* gabra2a (129415423): gamma-aminobutyric acid receptor subunit alpha [K05175]
* gabra6a (129422373): gamma-aminobutyric acid receptor subunit alpha [K05175]
* gabra4 (129422638): gamma-aminobutyric acid receptor subunit alpha [K05175]
* gabra2b (129422639): gamma-aminobutyric acid receptor subunit alpha [K05175]
* gabra3 (129423483): gamma-aminobutyric acid receptor subunit alpha [K05175]
* gabra1 (129423836): gamma-aminobutyric acid receptor subunit alpha [K05175]
* gabra6b (129424065): gamma-aminobutyric acid receptor subunit alpha [K05175]
* gabra5 (129451271): gamma-aminobutyric acid receptor subunit alpha [K05175]
* gabrb1 (129415421): gamma-aminobutyric acid receptor subunit beta [K05181]
* gabrb2a (129422372): gamma-aminobutyric acid receptor subunit beta [K05181]
* 129423531: gamma-aminobutyric acid receptor subunit beta [K05181]
* gabrb3 (129451270): gamma-aminobutyric acid receptor subunit beta [K05181]
* gabrd (129414954): gamma-aminobutyric acid receptor subunit delta [K05184]
* gabrg1 (129415422): gamma-aminobutyric acid receptor subunit gamma [K05186]
* gabrg2 (129423757): gamma-aminobutyric acid receptor subunit gamma [K05186]
* gabrg3 (129451272): gamma-aminobutyric acid receptor subunit gamma [K05186]
* gabrzb (129416602): gamma-aminobutyric acid receptor subunit pi [K05189]
* gabrz (129421356): gamma-aminobutyric acid receptor subunit pi [K05189]
* gabrp (129422808): gamma-aminobutyric acid receptor subunit pi [K05189]
* 129417267: gamma-aminobutyric acid receptor subunit rho [K05190]
* gabrr2a (129417590): gamma-aminobutyric acid receptor subunit rho [K05190]
* 129426106: gamma-aminobutyric acid receptor subunit rho [K05190]
* gabrr2b (129429559): gamma-aminobutyric acid receptor subunit rho [K05190]
* gabrr1 (129430069): gamma-aminobutyric acid receptor subunit rho [K05190]
* gabrr3a (129446764): gamma-aminobutyric acid receptor subunit rho [K05190]
* gabrb4 (129423680): gamma-aminobutyric acid receptor subunit theta [K05192]
* rerea (129431326): arginine-glutamic acid dipeptide repeats protein isoform X1 [K05628]
* rereb (129450523): arginine-glutamic acid dipeptide repeats protein isoform X1 [K05628]
* 129452513: B-cadherin-like [K05689]
* 129452519: B-cadherin-like [K05689]
* 129452552: cadherin-1 [K05689]
* 129452612: B-cadherin-like [K05689]
* ctnnd1 (129444286): catenin (cadherin-associated protein), delta 1 [K05690]
* ctnna1 (129421953): catenin alpha [K05691]
* ctnna2 (129444247): catenin alpha [K05691]
* actb2 (129432671): actin, cytoplasmic 2 isoform X1 [K05692]
* actb1 (129444963): actin, cytoplasmic 1 [K05692]
* actn1 (129415874): actinin alpha 1/4 [K05699]
* actn4 (129438653): actinin alpha 1/4 [K05699]
* vcla (129416146): vinculin [K05700]
* vclb (129420812): vinculin [K05700]
* tjp1b (129434497): tight junction protein 1 [K05701]
* tjp1a (129442893): tight junction protein 1 [K05701]
* afdna (129429773): afadin [K05702]
* ptk2ab (129448161): focal adhesion kinase 1 isoform X1 [K05725; EC 2.7.10.2]
* ptk2aa (129456107): protein tyrosine kinase 2aa isoform X1 [K05725; EC 2.7.10.2]
* arhgap35a (129437711): glucocorticoid receptor DNA-binding factor 1 [K05732]
* arhgap35b (129440421): glucocorticoid receptor DNA-binding factor 1 [K05732]
* enah (129430173): enabled [K05746]
* cyfip2 (129422243): cytoplasmic FMR1 interacting protein [K05749]
* cyfip1 (129450394): cytoplasmic FMR1 interacting protein [K05749]
* nckap1l (129427695): NCK-associated protein 1 [K05750]
* nckap1 (129451620): NCK-associated protein 1 [K05750]
* abi2b (129449867): abl interactor 2 [K05751]
* abi2a (129452564): abl interactor 2 [K05751]
* brk1 (129427993): chromosome 3 open reading frame 10 [K05752]
* wasf1 (129429399): WAS protein family, member 1 [K05753]
* arpc5la (129414749): actin related protein 2/3 complex, subunit 5-like, a [K05754]
* arpc5b (129429880): actin-related protein 2/3 complex subunit 5b [K05754]
* arpc5lb (129440249): actin related protein 2/3 complex, subunit 5-like, b [K05754]
* arpc5a (129442369): actin-related protein 2/3 complex subunit 5a [K05754]
* arpc4l (129428152): actin related protein 2/3 complex, subunit 4, like [K05755]
* arpc4 (129450546): actin-related protein 2/3 complex subunit 4 isoform X1 [K05755]
* arpc3 (129423509): actin-related protein 2/3 complex subunit 3 [K05756]
* arpc1b (129432616): actin-related protein 2/3 complex subunit 1B [K05757]
* arpc1a (129432623): actin-related protein 2/3 complex subunit 1A [K05757]
* zgc:86896 (129434014): LOW QUALITY PROTEIN: actin-related protein 2/3 complex subunit 1A-B [K05757]
* arpc2 (129451848): actin-related protein 2/3 complex subunit 2 [K05758]
* ptk2ba (129417672): protein-tyrosine kinase 2-beta isoform X1 [K05871; EC 2.7.10.2]
* ptk2bb (129429005): protein tyrosine kinase 2 beta, b isoform X1 [K05871; EC 2.7.10.2]
* pals1a (129417501): MAGUK p55 subfamily member 5 [K06091]
* 141362524: MAGUK p55 subfamily member 5 [K06091]
* 129444633: multiple PDZ domain protein isoform X1 [K06095]
* amotl1 (129437444): angiomotin like [K06104]
* amotl2b (129442354): angiomotin like [K06104]
* amotl2a (129450508): angiomotin like [K06104]
* psenen (129438381): presenilin enhancer 2 [K06170]
* aph1b (129442324): gamma-secretase subunit APH-1 [K06172]
* 129445791: gamma-secretase subunit APH-1 [K06172]
* ppp1cb (129417109): serine/threonine-protein phosphatase PP1 catalytic subunit [K06269; EC 3.1.3.16]
* ppp1cab (129420939): serine/threonine-protein phosphatase PP1 catalytic subunit [K06269; EC 3.1.3.16]
* ppp1caa (129436121): serine/threonine-protein phosphatase PP1 catalytic subunit [K06269; EC 3.1.3.16]
* ppp1cc (129439552): serine/threonine-protein phosphatase PP1 catalytic subunit [K06269; EC 3.1.3.16]
* 129453788: serine/threonine-protein phosphatase PP1 catalytic subunit [K06269; EC 3.1.3.16]
* vaspb (129419069): vasodilator-stimulated phosphoprotein [K06274]
* vaspa (129446372): vasodilator-stimulated phosphoprotein [K06274]
* 129421504: cadherin-11-like [K06533]
* cdh5 (129446663): cadherin-5 [K06533]
* ywhae1 (129438055): 14-3-3 protein epsilon [K06630]
* mob1bb (129423131): MOB kinase activator 1 [K06685]
* mob1ba (129440608): MOB kinase activator 1 [K06685]
* mob1a (129440793): MOB kinase activator 1 [K06685]
* 129434287: disintegrin and metalloproteinase domain-containing protein 10-like [K06704; EC 3.4.24.81]
* 129442645: disintegrin and metalloproteinase domain-containing protein 10-like isoform X1 [K06704; EC 3.4.24.81]
* adam10a (129442798): disintegrin and metalloproteinase domain-containing protein 10 isoform X1 [K06704; EC 3.4.24.81]
* si:ch1073-396h14.1 (129452754): disintegrin and metalloproteinase domain-containing protein 10 [K06704; EC 3.4.24.81]
* cdh2 (129429242): cadherin-2 isoform X1 [K06736]
* cdh4 (129427195): cadherin-4 isoform X1 [K06797]
* cdh6 (129442171): cadherin-6 [K06798]
* cdh7a (129442200): cadherin-7a [K06799]
* cdh8 (129446617): cadherin-8 [K06800]
* cdh10b (129421088): cadherin-10 [K06802]
* cdh10a (129442170): cadherin-10a [K06802]
* cdh11 (129446645): cadherin-11 [K06803]
* cdh12b (129420753): cadherin-12 [K06804]
* cdh12a (129442169): cadherin-12a [K06804]
* 129420438: cadherin-18 [K06805]
* cdh13 (129419773): cadherin-13 isoform X1 [K06808]
* cdh15 (129452526): cadherin-15 [K06809]
* cdh16 (129446753): cadherin-17 [K06810]
* cdh17 (129449028): cadherin-17 [K06811]
* cdh22 (129450493): cadherin-22 [K06812]
* cdh23 (129416712): cadherin-23 isoform X1 [K06813]
* ikbkb (129414665): inhibitor of nuclear factor kappa-B kinase subunit beta [K07209; EC 2.7.11.10]
* ikbkg (129430990): NF-kappa-B essential modulator isoform X1 [K07210]
* gja1a (129417318): gap junction alpha-1 protein [K07372]
* gja1b (129429507): gap junction alpha-1 protein [K07372]
* dsg2.1 (129429494): desmoglein-2.1 isoform X2 [K07597]
* dsg2.2 (129430179): desmoglein-2.1 [K07597]
* dsg2l (129441436): desmoglein-2-like protein isoform X1 [K07597]
* dsc2l (129429493): desmocollin 2-like protein [K07601]
* 129427557: keratin, type I cytoskeletal 19 [K07604]
* krt15 (129427811): keratin, type I cytoskeletal 15 isoform X1 [K07604]
* 129427812: keratin, type I cytoskeletal 19 [K07604]
* 129455667: keratin, type I cytoskeletal 13-like [K07604]
* 129455669: keratin, type I cytoskeletal 50 kDa isoform X2 [K07604]
* krt1-19d (129455996): keratin, type I cytoskeletal 13 [K07604]
* krt5 (129430268): keratin, type II cytoskeletal 5 [K07605]
* vimr1 (129423675): vimentin [K07606]
* vim (129425395): vimentin [K07606]
* viml (129441680): vimentin [K07606]
* ngs (129432784): desmin [K07610]
* desma (129452152): desmin [K07610]
* kras (129433080): GTPase KRas isoform X1 [K07827]
* zgc:55558 (129436261): GTPase KRas [K07827]
* nras (129413697): LOW QUALITY PROTEIN: GTPase NRas [K07828]
* rras (129436054): ras-related protein R-Ras [K07830]
* rras2 (129441951): ras-related protein R-Ras2 [K07830]
* mrasa (129452155): ras-related protein M-Ras [K07831]
* mrasb (129453932): ras-related protein M-Ras [K07831]
* rac2 (129436163): ras-related C3 botulinum toxin substrate 2 [K07860]
* rac3b (129420969): ras-related C3 botulinum toxin substrate 3b [K07861]
* rac3a (129434025): ras-related C3 botulinum toxin substrate 3a [K07861]
* lats2 (129451518): serine/threonine-protein kinase LATS2 isoform X1 [K08791; EC 2.7.11.1]
* lats1 (141350510): serine/threonine-protein kinase LATS1/2 [K08791; EC 2.7.11.1]
* csnk1a1 (129422964): casein kinase I isoform X1 [K08957; EC 2.7.11.1]
* tead3a (129430746): transcriptional enhancer factor TEF-5 isoform X1 [K09448]
* tead1a (129433919): transcriptional enhancer factor TEF-1a [K09448]
* 129434115: transcriptional enhancer factor TEF-3-like isoform X1 [K09448]
* tead3b (129450098): TEA domain family member 3 b isoform X1 [K09448]
* tead1b (129450851): transcriptional enhancer factor TEF-1 isoform X1 [K09448]
* jupa (129427600): junction plakoglobin [K10056]
* jupb (129455661): junction plakoglobin [K10056]
* myo1f (129414578): unconventional myosin-If [K10356]
* myo1d (129420769): unconventional myosin-Id [K10356]
* myo1cb (129438124): myosin Ic, paralog b isoform X1 [K10356]
* myo1ha (129439817): unconventional myosin-Ih isoform X1 [K10356]
* myo1hb (129440227): unconventional myosin-Ih isoform X1 [K10356]
* myo1ca (129440415): unconventional myosin-Ic isoform X1 [K10356]
* myo1ea (129442827): unconventional myosin-Ie isoform X1 [K10356]
* myo1eb (129448374): myosin IEb [K10356]
* myo1b (129452364): unconventional myosin-Ib isoform X1 [K10356]
* myo1g (129455358): unconventional myosin-Ig [K10356]
* myo7aa (129419198): myosin VIIAa isoform X1 [K10359]
* myo7ab (129423475): unconventional myosin-VIIa isoform X1 [K10359]
* 129417852: formin 1 [K10367]
* fmn1 (129429188): formin 1 [K10367]
* dspb (129429233): desmoplakin [K10381]
* dspa (129441782): desmoplakin [K10381]
* pkp1a (129430740): plakophilin 1 [K10387]
* pkp1b (129450802): plakophilin 1 [K10387]
* pkp2 (129432180): plakophilin 2 [K12642]
* erbin (129447369): erbb2-interacting protein [K12796]
* ppp1r1b (129455314): protein phosphatase 1 regulatory subunit 1B [K15494]
* ywhabb (129413550): 14-3-3 protein beta/theta/zeta [K16197]
* ywhaqb (129417488): 14-3-3 protein beta/theta/zeta [K16197]
* ywhaqa (129429322): 14-3-3 protein beta/theta/zeta [K16197]
* ywhabl (129447988): 14-3-3 protein beta/theta/zeta [K16197]
* ywhaba (129451083): 14-3-3 protein beta/theta/zeta [K16197]
* ywhaz (129455391): 14-3-3 protein beta/theta/zeta [K16197]
* ywhag2 (129437793): 14-3-3 protein gamma/eta [K16198]
* ywhag1 (129439517): 14-3-3 protein gamma/eta [K16198]
* ywhah (129447185): 14-3-3 protein gamma/eta [K16198]
* 129421780: protocadherin alpha-C2-like isoform X1 [K16493]
* 129447071: protocadherin alpha-C2-like isoform X1 [K16493]
* 129421805: protocadherin gamma-A10-like [K16495]
* pcdh1g31 (129447074): protocadherin gamma subfamily C [K16497]
* 129447075: protocadherin gamma subfamily C [K16497]
* pcdh20l (129421854): protocadherin-20 [K16498]
* pcdh11 (129422206): protocadherin-11 X-linked isoform X1 [K16498]
* pcdh1b (129422478): protocadherin-1 isoform X1 [K16498]
* pcdh20 (129427159): protocadherin-20 [K16498]
* pcdh7a (129444811): protocadherin-7 [K16498]
* pcdh1a (129447095): protocadherin-1 [K16498]
* pcdh7b (129448636): protocadherin-7b isoform X1 [K16498]
* 129450441: protocadherin-9 [K16498]
* 129414819: protocadherin-8 [K16499, K28835]
* 129421777: protocadherin gamma-A6 isoform X1 [K16499, K28836]
* pcdh19 (129421966): protocadherin-19 isoform X1 [K16499, K28837]
* pcdh12 (129422081): protocadherin-12 isoform X1 [K16499]
* pcdh10b (129422510): protocadherin-10b isoform X1 [K16499, K28836]
* pcdh18b (129422628): protocadherin-18b isoform X1 [K16499]
* pcdh17 (129427582): protocadherin-17 [K16499]
* pcdh18a (129444849): protocadherin-18a isoform X1 [K16499]
* pcdh10a (129444852): protocadherin-10a isoform X1 [K16499, K28836]
* 129447556: protocadherin alpha-C2 [K16499, K28836]
* pcdh8.1 (129451384): protocadherin-8 [K16499, K28835]
* pcdh8.2 (129452530): protocadherin-8 isoform X1 [K16499, K28835]
* pcdh15a (129416835): protocadherin-15a isoform X1 [K16500]
* pcdh15b (129420407): protocadherin-15b isoform X1 [K16500]
* fat2 (129422077): protocadherin Fat 2 [K16506, K28839]
* fat1b (129422449): LOW QUALITY PROTEIN: protocadherin Fat 1 [K16506]
* fat3a (129438541): protocadherin Fat 3a isoform X1 [K16506]
* fat1a (129444793): protocadherin Fat 1a isoform X1 [K16506]
* fat3b (129446970): protocadherin Fat 3 [K16506]
* dchs1a (129438251): protocadherin-16 [K16507]
* dchs2 (129444600): protocadherin-23 [K16507]
* dchs1b (129446938): protocadherin-16 [K16507]
* fat4 (129421888): protocadherin Fat 4 [K16669]
* 129438227: protocadherin Fat 4 isoform X1 [K16669]
* wtip (129419776): Wilms tumor protein 1-interacting protein homolog [K16682]
* ajuba (129440280): LIM domain-containing protein ajuba [K16682]
* limd1a (129448117): LIM domain-containing protein 1 isoform X1 [K16682]
* nf2b (129423600): merlin [K16684]
* nf2a (129439672): merlin [K16684]
* wwc1 (129423497): protein KIBRA [K16685]
* sav1 (129416228): scaffold protein salvador [K16686]
* yap1 (129418868): transcriptional coactivator YAP1 [K16687]
* wwtr1 (129453390): WW domain-containing transcription regulator protein 1 [K16820]
* actr2b (129415944): actin-related protein 2-B [K17260]
* zgc:101810 (129437174): actin-related protein 2-B [K17260]
* actr2a (129444078): actin-related protein 2-A [K17260]
* rock2a (129415490): rho-associated protein kinase 2 isoform X1 [K17388; EC 2.7.11.39]
* rock2b (129429552): rho-associated protein kinase 2-like isoform X1 [K17388; EC 2.7.11.39]
* actr3 (129451909): actin-related protein 3 [K18584]
* shoc2 (129452720): leucine-rich repeat protein SHOC2 [K19613]
* ankrd6a (129418326): ankyrin repeat domain-containing protein 6 isoform X1 [K21435]
* ankrd6b (141350511): ankyrin repeat domain-containing protein 6 [K21435]
* ush1c (129434154): harmonin isoform X1 [K21877]
* ush1gb (129421121): pre-mRNA splicing regulator USH1G [K21878]
* ush1ga (129427247): pre-mRNA splicing regulator USH1G [K21878]
* 129424417: transmembrane channel-like protein 3 [K21988]
* tmc6b (129427558): transmembrane channel-like protein 6b isoform X1 [K21988]
* 129427559: transmembrane channel-like protein 7 [K21988]
* 129427561: transmembrane channel-like protein 7 [K21988]
* tmc5 (129436210): transmembrane channel-like protein 5 [K21988]
* tmc6a (129436903): transmembrane channel-like protein 6 [K21988]
* tmc2b (129440034): transmembrane channel-like protein 2-B [K21988]
* tmc1 (129440044): transmembrane channel-like protein 1 isoform X1 [K21988]
* tmc2a (129441157): transmembrane channel-like protein 2-A [K21988]
* 129443786: transmembrane channel-like protein 7 isoform X1 [K21988]
* tmc4 (129448218): transmembrane channel-like protein 7 isoform X1 [K21988]
* 129449202: transmembrane channel-like protein 7 [K21988]
* cdh26.1 (129430823): cadherin-like protein 26 isoform X1 [K22658]
* 129431468: cadherin-like protein 26 [K22658]
* lima1b (129427799): LIM domain and actin-binding protein 1 [K23026]
* lima1a (129431373): LIM domain and actin-binding protein 1 [K23026]
* evla (129417561): Ena/VASP-like protein [K23487]
* evlb (129429756): Ena/VASP-like protein [K23487]
* ctnnd2a (129425495): catenin delta-2 [K23491]
* ctnnd2b (129442130): catenin delta-2 [K23491]
* cib2 (129433875): calcium and integrin-binding family member 2 [K23837]
* lhfpl4b (129414598): LHFPL tetraspan subfamily member 3 protein [K23893]
* lhfpl5b (129415059): LHFPL tetraspan subfamily member 5b [K23893]
* lhfpl2a (129423065): LHFPL tetraspan subfamily member 2a protein [K23893]
* lhfpl5a (129427751): LHFPL tetraspan subfamily member 5 protein [K23893]
* lhfpl3 (129432307): LHFPL tetraspan subfamily member 3 protein [K23893]
* 129437660: LHFPL tetraspan subfamily member 6 protein [K23893]
* lhfpl6 (129446841): LHFPL tetraspan subfamily member 6 protein [K23893]
* tmie (129442784): transmembrane inner ear expressed protein [K23907]
* pkp3a (129433622): plakophilin 3 [K28841]
* pkp3b (129443484): plakophilin 3 [K28841]

Name of this pathway: Cadherin signaling - Misgurnus anguillicaudatus (oriental weatherfish)
KEGG pathway manu04519
